L-isoleucine biosynthesis IV in Minicystis rosea
Subsystem of Minicystis-rosea (paromita98/RECONSTRUCTION-OF-GENOME-SCALE-METABOLIC-MODEL), a genome-scale metabolic model of Minicystis rosea. It holds 14 reactions and 5 genes.

- ATP + CoA + Propionate → H+ + AMP + PPi + Propionyl-CoA in the cytosol. Propanoate:CoA ligase (AMP-forming) (EC 6.2.1.17), encoded by NZ_CP016211_1_10889670_10887721 or NZ_CP016211_1_9541876_9543804. KEGG R00925; MetaNetX MNXR106753.
- 2-Oxoglutarate + L-Leucine ⇌ L-Glutamate + 4MOP in the cytosol. L-Leucine:2-oxoglutarate aminotransferase (EC 2.6.1.42), no gene assigned. KEGG R01090; MetaNetX MNXR96229.
- 2-Oxoglutarate + L-Valine ⇌ L-Glutamate + 3-Methyl-2-oxobutanoate in the cytosol. L-Valine:2-oxoglutarate aminotransferase (EC 2.6.1.42), no gene assigned. KEGG R01214; MetaNetX MNXR96230.
- 2-Oxoglutarate + L-Isoleucine ⇌ L-Glutamate + 3MOP in the cytosol. L-Isoleucine:2-oxoglutarate aminotransferase (EC 2.6.1.42), no gene assigned. KEGG R02199; MetaNetX MNXR96228.
- ATP + Propionate → PPi + Propionyladenylate in the cytosol. ATP:propanoate adenylyltransferase (EC 6.2.1.17), encoded by NZ_CP016211_1_10889670_10887721 or NZ_CP016211_1_9541876_9543804. KEGG R01354; MetaNetX MNXR106947.
- CoA + Propionyladenylate → H+ + AMP + Propionyl-CoA in the cytosol. Propionyladenylate:CoA propionyltransferase (EC 6.2.1.17), encoded by NZ_CP016211_1_10889670_10887721 or NZ_CP016211_1_9541876_9543804. KEGG R00926; MetaNetX MNXR106754.
- CoA + 2-Oxobutyrate + 2 Oxidizedferredoxin → CO2 + H+ + Propionyl-CoA + 2 Reducedferredoxin in the cytosol. 2-oxobutanoate:ferredoxin 2-oxidoreductase (CoA-propionylating) (EC 1.2.7.1, 1.2.7.2), no gene assigned.
- 2 Pyruvate + H+ → CO2 + ALCTT in the cytosol. pyruvate:pyruvate acetaldehydetransferase (decarboxylating) (EC 2.2.1.6, 4.1.3.18), encoded by NZ_CP016211_1_3963416_3965014 or NZ_CP016211_1_9022750_9021158. KEGG R00006; MetaNetX MNXR106335.
- ALCTT + TPP ⇌ Pyruvate + 2-Hydroxyethyl-ThPP in the cytosol. 2-Acetolactate pyruvate-lyase (carboxylating) (EC 2.2.1.6, 4.1.3.18), encoded by NZ_CP016211_1_3963416_3965014 or NZ_CP016211_1_9022750_9021158. KEGG R03050; MetaNetX MNXR107912.
- Pyruvate + H+ + TPP → CO2 + 2-Hydroxyethyl-ThPP in the cytosol. pyruvate:thiamin diphosphate acetaldehydetransferase (decarboxylating) (EC 2.2.1.6, 4.1.3.18), encoded by NZ_CP016211_1_260773_261744 and (NZ_CP016211_1_3963416_3965014 or NZ_CP016211_1_9022750_9021158). KEGG R00014; MetaNetX MNXR102428.
- 2-Hydroxyethyl-ThPP + 2-Oxobutyrate ⇌ TPP + 2-Aceto-2-hydroxybutanoate in the cytosol. (S)-2-Aceto-2-hydroxybutanoate pyruvate-lyase (carboxylating) (EC 2.2.1.6, 4.1.3.18), encoded by NZ_CP016211_1_3963416_3965014 or NZ_CP016211_1_9022750_9021158.
- TPP + (2S)-2-hydroxy-2-methyl-3-oxobutanoate ⇌ Pyruvate + 2-Hydroxyethyl-ThPP in the cytosol. (S)-2-Acetolactate pyruvate-lyase (carboxylating) (EC 2.2.1.6, 4.1.3.18), encoded by NZ_CP016211_1_3963416_3965014 or NZ_CP016211_1_9022750_9021158.
- Pyruvate + H+ + 2-Oxobutyrate → CO2 + 2-Aceto-2-hydroxybutanoate in the cytosol. pyruvate:2-oxobutanoate acetaldehydetransferase (decarboxylating) (EC 2.2.1.6, 4.1.3.18), encoded by NZ_CP016211_1_3963416_3965014 or NZ_CP016211_1_9022750_9021158.
- 2 Pyruvate + H+ → CO2 + (2S)-2-hydroxy-2-methyl-3-oxobutanoate in the cytosol. pyruvate:pyruvate acetaldehydetransferase (decarboxylating) (EC 2.2.1.6, 4.1.3.18), encoded by NZ_CP016211_1_3963416_3965014 or NZ_CP016211_1_9022750_9021158.

Genes: NZ_CP016211_1_3963416_3965014, NZ_CP016211_1_9022750_9021158, NZ_CP016211_1_260773_261744, NZ_CP016211_1_10889670_10887721, NZ_CP016211_1_9541876_9543804